alpha-Linolenic acid metabolism in Virgibacillus doumboii
Subsystem of 2697503.3 (emmamglass/ProbioticsAndWomensHealth), a genome-scale metabolic model of Virgibacillus doumboii. It holds 3 reactions and 3 genes.
The model file names no subsystems; reactions are grouped by the subsystem or pathway that their identifiers have in BiGG, VMH, KEGG or MetaCyc, so a group may be only a fragment of its pathway.
Gene identifiers with a prefix, such as pln:Plano_0365, appear to be sequence matches in KEGG and can belong to other species.

1. rxn07689, EC 2.3.1.16
   (+)-7-Isojasmonic acid CoA + Acetyl-CoA <-> 3-Oxo-OPC4-CoA + CoA  (cytosol)
   Genes: pln:Plano_0365 or lao:AOX59_00200 or vim:GWK91_06955

2. rxn07681, EC 2.3.1.16
   OPC6-CoA + Acetyl-CoA <-> 3-Oxo-OPC8-CoA + CoA  (cytosol)
   Genes: pln:Plano_0365 or lao:AOX59_00200 or vim:GWK91_06955

3. rxn07685, EC 2.3.1.16
   OPC4-CoA + Acetyl-CoA <-> 3-Oxo-OPC6-CoA + CoA  (cytosol)
   Genes: pln:Plano_0365 or lao:AOX59_00200 or vim:GWK91_06955

Genes: pln:Plano_0365, lao:AOX59_00200, vim:GWK91_06955